Pathway: Exopolysaccharide biosynthesis - Rhodospirillum rubrum ATCC 11170
KEGG pathway rru00543
Organism: Rhodospirillum rubrum ATCC 11170 (Prokaryotes > Bacteria > Alphaproteobacteria > Rhodospirillum)
Derived from the reference map by orthology, which does not show that the pathway is active here.
Class: Metabolism > Glycan biosynthesis and metabolism

## Genes
Rru_A0792: serine O-acetyltransferase [K00640; EC 2.3.1.30]
Rru_A2029: serine O-acetyltransferase [K00640; EC 2.3.1.30]
